Urate degradation in Bradyrhizobium amphicarpaeae

Class: Purine metabolism. Proteins placed by automatic annotation (unreviewed entries).

Sub-pathway: (S)-allantoin from urate
Step 3 of 3: 2-oxo-4-hydroxy-4-carboxy-5-ureidoimidazoline decarboxylase (EC 4.1.1.97); hydroxyisourate hydrolase (EC 3.5.2.17). Genes: CIT40_22970 (A0A2U8Q437)
  5-hydroxy-2-oxo-4-ureido-2,5-dihydro-1H-imidazole-5-carboxylate + H(+) = (S)-allantoin + CO2 [RHEA:26301]
  5-hydroxyisourate + H2O = 5-hydroxy-2-oxo-4-ureido-2,5-dihydro-1H-imidazole-5-carboxylate + H(+) [RHEA:23736]
